Organism: Eubacterium maltosivorans. Proteins placed by automatic annotation (unreviewed entries).

Sub-pathway: 5-aminolevulinate from L-glutamyl-tRNA(Glu)
Step 1 of 2: glutamyl-tRNA reductase (EC 1.2.1.70). Genes: hemA (CPZ25_016780, A0A4P9CB98)
  (S)-4-amino-5-oxopentanoate + tRNA(Glu) + NADP(+) = L-glutamyl-tRNA(Glu) + NADPH + H(+) [RHEA:12344]
Step 2 of 2: glutamate-1-semialdehyde 2,1-aminomutase (EC 5.4.3.8). Genes: hemL (CPZ25_016800, A0A4P9CDY9)
  (S)-4-amino-5-oxopentanoate = 5-aminolevulinate [RHEA:14265]

Sub-pathway: coproporphyrinogen-III from 5-aminolevulinate
Step 1 of 4: porphobilinogen synthase (EC 4.2.1.24). Genes: CPZ25_016795 (A0A4P9CDF0)
  2 5-aminolevulinate = porphobilinogen + 2 H2O + H(+) [RHEA:24064]

Pathway: protoporphyrin-IX biosynthesis (porphyrin-containing compound metabolism) in Eubacterium maltosivorans.
